Phosphotransferase system (PTS) - Ectopseudomonas oleovorans
KEGG pathway ppse02060
Organism: Ectopseudomonas oleovorans (Prokaryotes > Bacteria > other Gammaproteobacteria > Ectopseudomonas)
Genes are placed on KEGG's reference pathway by orthology. The organism may not use every step.
Class: Environmental Information Processing > Membrane transport

Interactions and regulation (reference wiring, genes placed by orthology):
* Key: -> activation, -| inhibition, => induced expression, =| repressed expression, --- binding, -+- dissociation, ..> indirect effect, -/- lost interaction, ... state change.
* fruB -> fruA (phosphorylation)
* fruK is linked to beta-D-Fructose 1,6-bisphosphate (relation type not given)
* ptsP -> BN5_3514 [ptsO] (phosphorylation)
* BN5_3514 [ptsO] -> ptsN (phosphorylation)
* Nitrogen is linked to ptsN (relation type not given)

Genes:
* fruB (BN5_0683): phosphoenolpyruvate-protein phosphotransferase [K23993; EC 2.7.3.9, 2.7.1.202]
* fruA (BN5_0685): PTS system, fructose subfamily, IIC subunit [K02770; EC 2.7.1.202]
* fruK (BN5_0684): 1-phosphofructokinase [K00882; EC 2.7.1.56]
* ptsP (BN5_4031): phosphoenolpyruvate-protein phosphotransferase PtsP [K08484; EC 2.7.3.9]
* BN5_3514: phosphotransferase system, phosphocarrier protein HPr [K08485]
* ptsN (BN5_3512): PTS IIA-like nitrogen-regulatory protein PtsN [K02806; EC 2.7.1.-]
